Organism: Lotus japonicus
Source: MapMan bin assignment (PLAZA 5.0)

Genes assigned to this bin (1):
- Lj1g0016626

MapMan bin: Lipid metabolism > lipid trafficking > endoplasmic reticulum-plastid lipid transfer > TGD lipid importer complex > ATPase component TGD3
Identifier: 5.8.2.2.3
Parent bin: Lipid metabolism > lipid trafficking > endoplasmic reticulum-plastid lipid transfer > TGD lipid importer complex
